MapMan bin: Protein homeostasis > proteolysis > protease inhibitor activities
Species: Oryza sativa Kitaake
Database: MapMan bin assignment (PLAZA 5.0)
Identifier: 19.4.6
Parent bin: Protein homeostasis > proteolysis
Child terms with annotated genes: Protein homeostasis > proteolysis > protease inhibitor activities > Serpin protease inhibitor (22); Protein homeostasis > proteolysis > protease inhibitor activities > Kunitz protease inhibitor (1); Protein homeostasis > proteolysis > protease inhibitor activities > Bowman-Birk protease inhibitor (10); Protein homeostasis > proteolysis > protease inhibitor activities > PR6 protease inhibitor (13); Protein homeostasis > proteolysis > protease inhibitor activities > Cystatin protease inhibitor (10)

Protein homeostasis > proteolysis > protease inhibitor activities > Serpin protease inhibitor (22):
- OsKitaake01g119600
- OsKitaake01g337400
- OsKitaake02g391001
- OsKitaake03g254600
- OsKitaake03g254700
- OsKitaake03g254800
- OsKitaake04g207200
- OsKitaake04g207300
- OsKitaake05g223500
- OsKitaake11g077400
- OsKitaake11g078900
- OsKitaake11g079100
- OsKitaake11g082566
- OsKitaake11g082632
- OsKitaake11g082700
- OsKitaake11g082800
- OsKitaake11g083000
- OsKitaake11g083400
- OsKitaake11g083500
- OsKitaake11g085700
- OsKitaake11g085800
- OsKitaake11g105700

Protein homeostasis > proteolysis > protease inhibitor activities > Kunitz protease inhibitor (1):
- OsKitaake04g202300

Protein homeostasis > proteolysis > protease inhibitor activities > Bowman-Birk protease inhibitor (10):
- OsKitaake01g016300
- OsKitaake01g016400
- OsKitaake01g016500
- OsKitaake01g016600
- OsKitaake01g016700
- OsKitaake01g016900
- OsKitaake01g017000
- OsKitaake01g017200
- OsKitaake01g019300
- OsKitaake03g395700

Protein homeostasis > proteolysis > protease inhibitor activities > PR6 protease inhibitor (13):
- OsKitaake01g242300
- OsKitaake01g400200
- OsKitaake02g019500
- OsKitaake02g019600
- OsKitaake05g007700
- OsKitaake06g135300
- OsKitaake08g167300
- OsKitaake08g167500
- OsKitaake11g103600
- OsKitaake12g062800
- OsKitaake12g114400
- OsKitaake12g170100
- OsKitaake12g170300

Protein homeostasis > proteolysis > protease inhibitor activities > Cystatin protease inhibitor (10):
OsKitaake01g446300, OsKitaake04g087000, OsKitaake01g446200, OsKitaake01g367600, OsKitaake03g084200, OsKitaake05g197300, OsKitaake03g223500, OsKitaake01g121500, OsKitaake03g084300, OsKitaake05g159500
